MapMan bin: Cellular respiration > oxidative phosphorylation > ATP synthase complex > assembly
Species: Cyanidioschyzon merolae
Database: MapMan bin assignment (Mercator4 X4, Ensembl Plants 39)
Identifier: 2.4.6.3
Parent bin: Cellular respiration > oxidative phosphorylation > ATP synthase complex
Child terms with annotated genes: Cellular respiration > oxidative phosphorylation > ATP synthase complex > assembly > ATP11 chaperone (1); Cellular respiration > oxidative phosphorylation > ATP synthase complex > assembly > ATP12 chaperone (1)

Cellular respiration > oxidative phosphorylation > ATP synthase complex > assembly > ATP11 chaperone (1):
CYME_CME118C

Cellular respiration > oxidative phosphorylation > ATP synthase complex > assembly > ATP12 chaperone (1):
CYME_CMO239C
